EMBL GEMs Halobacillus halophilus DSM 2266 type strain DSM 2266: Vitamins and Cofactor Biosynthesis
Organism: Halobacillus halophilus DSM 2266 type strain DSM 2266
5 reactions and 3 genes.
The model file names no subsystems; reactions are grouped by the subsystem or pathway that their identifiers have in BiGG, VMH, KEGG or MetaCyc, so a group may be only a fragment of its pathway.

reaction | equation | compartment | EC | gene rule | PMID
Acyl Carrier Protein Synthase | CoA + H2O => 2 H+ + Pantetheine 4'-phosphate + Adenosine 3',5'-bisphosphate | cytosol | 3.6.1.- | WP_014645243.1 | -
Hydroxymethylpyrimidine kinase (CTP) | 4-Amino-5-hydroxymethyl-2-methylpyrimidine + CTP => 4-Amino-2-methyl-5-phosphomethylpyrimidine + CDP + H+ | cytosol | - | WP_014645145.1 | -
Hydroxymethylpyrimidine kinase (UTP) | 4-Amino-5-hydroxymethyl-2-methylpyrimidine + UTP => 4-Amino-2-methyl-5-phosphomethylpyrimidine + H+ + UDP | cytosol | - | WP_014645145.1 | -
Hydroxymethylpyrimidine kinase (GTP) | 4-Amino-5-hydroxymethyl-2-methylpyrimidine + GTP => 4-Amino-2-methyl-5-phosphomethylpyrimidine + GDP + H+ | cytosol | - | WP_014645145.1 | -
Phosphopantothenate-cysteine ligase | D-4'-Phosphopantothenate + CTP + L-Cysteine => N-((R)-4-Phosphopantothenoyl)-L-cysteine + CDP + H+ + Phosphate | cytosol | 6.3.2.5 | WP_014643151.1 | -